Organism: Wylensekiella montiformis. Proteins placed by automatic annotation (unreviewed entries).

Member: glucosamine-1-phosphate N-acetyltransferase (EC 2.3.1.157); UDP-N-acetylglucosamine diphosphorylase (EC 2.7.7.23). Genes: glmU (FYJ78_06810, A0A6I2V040)
  alpha-D-glucosamine 1-phosphate + acetyl-CoA = N-acetyl-alpha-D-glucosamine 1-phosphate + CoA + H(+) [RHEA:13725]
  N-acetyl-alpha-D-glucosamine 1-phosphate + UTP + H(+) = UDP-N-acetyl-alpha-D-glucosamine + diphosphate [RHEA:13509]
Member: UDP-3-O-(3-hydroxymyristoyl)glucosamine N-acyltransferase (EC 2.3.1.191). Genes: lpxD (FYJ78_01335, A0A6I2UNT0)
  a UDP-3-O-[(3R)-3-hydroxyacyl]-alpha-D-glucosamine + a (3R)-hydroxyacyl-[ACP] = a UDP-2-N,3-O-bis[(3R)-3-hydroxyacyl]-alpha-D-glucosamine + holo-[ACP] + H(+) [RHEA:53836]

Pathway: LPS lipid A biosynthesis (bacterial outer membrane biogenesis) in Wylensekiella montiformis.
